7,8-dihydroneopterin triphosphate biosynthesis in Actinacidiphila oryziradicis

Class: Cofactor biosynthesis. Proteins placed by automatic annotation (unreviewed entries).

Sub-pathway: 7,8-dihydroneopterin triphosphate from GTP
Step 1 of 1: GTP cyclohydrolase I (EC 3.5.4.16). Genes: folE (FCI23_48330, A0A4U0RUC4), FCI23_21805 (A0A4V5MZV5)
  GTP + H2O = 7,8-dihydroneopterin 3'-triphosphate + formate + H(+) [RHEA:17473]
